Organism: Pisolithus tinctorius Marx 270. Proteins placed by automatic annotation (unreviewed entries).

Sub-pathway: AMP from adenine
Step 1 of 1: adenine phosphoribosyltransferase (EC 2.4.2.7). Genes: M404DRAFT_12980 (A0A0C3PUF9)
  AMP + diphosphate = 5-phospho-alpha-D-ribose 1-diphosphate + adenine [RHEA:16609]

Sub-pathway: AMP from adenosine
Step 1 of 1: adenosine kinase (EC 2.7.1.20). Genes: M404DRAFT_998485 (A0A0C3P1X4), M404DRAFT_942416 (A0A0C3PFH6)
  adenosine + ATP = AMP + ADP + H(+) [RHEA:20824]

Pathway: AMP biosynthesis via salvage pathway (purine metabolism) in Pisolithus tinctorius Marx 270.
